Pathway: Cationic antimicrobial peptide (CAMP) resistance - Brevibacillus ruminantium
KEGG pathway brum01503
Organism: Brevibacillus ruminantium (Prokaryotes > Bacteria > Bacilli > Brevibacillus)
Genes are placed on KEGG's reference pathway by orthology. The organism may not use every step.
Class: Human Diseases > Drug resistance: antimicrobial

Cationic antimicrobial peptides (CAMPs) play an important role in host defense against microbial infection and are key components of the innate immune response. These are found among all classes of life ranging from prokaryotes to humans. In addition to the natural peptides, thousands of synthetic variants have been produced. CAMPs weaken the integrity of the bacterial inner and outer membranes and subsequently kill bacterial cells. On the other hand, bacteria have developed a number of mechanisms against CAMPs. These resistance mechanisms include decreased affinity to CAMPs by substitution of anionic cell surface constituents with cationic molecules; biosynthesis and crosslinking of cell envelope components; external trapping mechanisms that bind or neutralize the CAMPs by direct secretion of proteins, or the release of CAMPs binding molecules from the host cell surface; membrane efflux pumps; and production of peptidases.

## Interactions and regulation (reference wiring, genes placed by orthology)
- Key: -> activation, -| inhibition, => induced expression, =| repressed expression, --- binding, -+- dissociation, ..> indirect effect, -/- lost interaction, ... state change.
- NDK47_02150 [acrA] group (NDK47_02150 [acrA], NDK47_05100 [acrA], NDK47_06225 [acrA], NDK47_14200 [acrA], NDK47_14835 [acrA], NDK47_20075 [acrA], NDK47_25810 [acrA]) --- NDK47_05105 [acrB] group (NDK47_05105 [acrB], NDK47_06230 [acrB], NDK47_14205 [acrB], NDK47_14830 [acrB], NDK47_25805 [acrB])

## Genes
- cwlD (NDK47_01680): N-acetylmuramoyl-L-alanine amidase CwlD [K01448; EC 3.5.1.28]
- NDK47_11695: N-acetylmuramoyl-L-alanine amidase [K01448; EC 3.5.1.28]
- NDK47_18220: SH3 domain-containing protein [K01448; EC 3.5.1.28]
- NDK47_20055: N-acetylmuramoyl-L-alanine amidase [K01448; EC 3.5.1.28]
- NDK47_21930: N-acetylmuramoyl-L-alanine amidase [K01448; EC 3.5.1.28]
- NDK47_23035: N-acetylmuramoyl-L-alanine amidase [K01448; EC 3.5.1.28]
- NDK47_00185: L,D-transpeptidase [K19236]
- NDK47_27330: trypsin-like peptidase domain-containing protein [K04771; EC 3.4.21.107]
- NDK47_02150: efflux RND transporter periplasmic adaptor subunit [K03585]
- NDK47_05100: efflux RND transporter periplasmic adaptor subunit [K03585]
- NDK47_06225: efflux RND transporter periplasmic adaptor subunit [K03585]
- NDK47_14200: efflux RND transporter periplasmic adaptor subunit [K03585]
- NDK47_14835: efflux RND transporter periplasmic adaptor subunit [K03585]
- NDK47_20075: efflux RND transporter periplasmic adaptor subunit [K03585]
- NDK47_25810: efflux RND transporter periplasmic adaptor subunit [K03585]
- NDK47_05105: efflux RND transporter permease subunit [K18138]
- NDK47_06230: efflux RND transporter permease subunit [K18138]
- NDK47_14205: efflux RND transporter permease subunit [K18138]
- NDK47_14830: efflux RND transporter permease subunit [K18138]
- NDK47_25805: efflux RND transporter permease subunit [K18138]
